Isoprenoid biosynthesis in Thermosulfurimonas marina SU872

Genome GCF_012317585.1 (Thermodesulfobacteriota); 9 of 18 orthologous groups present.

- GpsA, Glycerol-3-phosphate dehydrogenase (COG0240; EC 1.1.1.94): FVE67_RS00820 (WP_168718781.1, 335 aa)
  (1) sn-glycerol 3-phosphate + NAD(+) = dihydroxyacetone phosphate + NADH + H(+). (2) sn-glycerol 3-phosphate + NADP(+) = dihydroxyacetone phosphate + NADPH + H(+)
- Idi, Isopentenyldiphosphate isomerase (COG1443; EC 5.3.3.2): FVE67_RS04810 (WP_168719506.1, 183 aa)
  isopentenyl diphosphate = dimethylallyl diphosphate
- Dxr, 1-deoxy-D-xylulose 5-phosphate reductoisomerase (COG0743; EC 1.1.1.267): FVE67_RS00420 (WP_168718708.1, 388 aa)
  2-C-methyl-D-erythritol 4-phosphate + NADP(+) = 1-deoxy-D-xylulose 5-phosphate + NADPH + H(+)
- IspA, Geranylgeranyl pyrophosphate synthase (COG0142; EC 2.5.1.10): FVE67_RS01195 (WP_168718854.1, 324 aa), FVE67_RS01505 (WP_168718912.1, 299 aa)
  isopentenyl diphosphate + (2E)-geranyl diphosphate = (2E,6E)-farnesyl diphosphate + diphosphate
- IspD, 2-C-methyl-D-erythritol 4-phosphate cytidylyltransferase (COG1211; EC 2.7.7.60): FVE67_RS05755 (WP_168719687.1, 226 aa)
  2-C-methyl-D-erythritol 4-phosphate + CTP + H(+) = 4-CDP-2-C-methyl-D-erythritol + diphosphate
- IspE, 4-diphosphocytidyl-2-C-methyl-D-erythritol 2-phosphate synthase (COG1947; EC 2.7.1.148): FVE67_RS08100 (WP_168720098.1, 281 aa)
  4-CDP-2-C-methyl-D-erythritol + ATP = 4-CDP-2-C-methyl-D-erythritol 2-phosphate + ADP + H(+)
- IspF, 2-C-methyl-D-erythritol 2,4-cyclodiphosphate synthase (COG0245; EC 4.6.1.12): FVE67_RS05730 (WP_168719682.1, 159 aa)
  4-CDP-2-C-methyl-D-erythritol 2-phosphate = 2-C-methyl-D-erythritol 2,4-cyclic diphosphate + CMP
- IspG, 4-hydroxy-3-methylbut-2-enyl diphosphate synthase IspG/GcpE (COG0821; EC 1.17.7.1;EC 1.17.7.3): FVE67_RS05095 (WP_168719560.1, 364 aa)
  (2E)-4-hydroxy-3-methylbut-2-enyl diphosphate + 2 oxidized [2Fe-2S]-[ferredoxin] + H2O = 2-C-methyl-D-erythritol 2,4-cyclic diphosphate + 2 reduced [2Fe-2S]-[ferredoxin] + H(+); (2E)-4-hydroxy-3-methylbut-2-enyl diphosphate + oxidized [flavodoxin] + H2O + 2 H(+) = 2-C-methyl-D-erythritol 2,4-cyclic diphosphate + reduced [flavodoxin]
- IspH, 4-Hydroxy-3-methylbut-2-enyl diphosphate reductase IspH (COG0761; EC 1.17.7.4): FVE67_RS09220 (WP_210534627.1, 548 aa)
  (1) isopentenyl diphosphate + 2 oxidized [2Fe-2S]-[ferredoxin] + H2O = (2E)-4-hydroxy-3-methylbut-2-enyl diphosphate + 2 reduced [2Fe-2S]-[ferredoxin] + 2 H(+). (2) dimethylallyl diphosphate + 2 oxidized [2Fe-2S]-[ferredoxin] + H2O = (2E)-4-hydroxy-3-methylbut-2-enyl diphosphate + 2 reduced [2Fe-2S]-[ferredoxin] + 2 H(+)
Not found in this genome: GlpA (COG0578), DAK1 (COG2376), GldA (COG0371), PksG (COG3425), HMG1 (COG1257), ERG12 (COG1577), ERG8 (COG3890), MVD1 (COG3407), LldD (COG1304)
